# Lipid metabolism > lipid trafficking > endoplasmic reticulum-plastid lipid transfer > TGD lipid importer complex

Organism: Micromonas commoda
Source: MapMan bin assignment (PLAZA 5.0)

Lipid metabolism > lipid trafficking > endoplasmic reticulum-plastid lipid transfer > TGD lipid importer complex > permease component TGD1 (1):
- MCO01G348

Lipid metabolism > lipid trafficking > endoplasmic reticulum-plastid lipid transfer > TGD lipid importer complex > substrate binding component TGD2 (1):
- MCO07G431

Lipid metabolism > lipid trafficking > endoplasmic reticulum-plastid lipid transfer > TGD lipid importer complex > ATPase component TGD3 (1):
- MCO07G748

Identifier: 5.8.2.2
Parent bin: Lipid metabolism > lipid trafficking > endoplasmic reticulum-plastid lipid transfer
Child terms with annotated genes: Lipid metabolism > lipid trafficking > endoplasmic reticulum-plastid lipid transfer > TGD lipid importer complex > permease component TGD1 (1); Lipid metabolism > lipid trafficking > endoplasmic reticulum-plastid lipid transfer > TGD lipid importer complex > substrate binding component TGD2 (1); Lipid metabolism > lipid trafficking > endoplasmic reticulum-plastid lipid transfer > TGD lipid importer complex > ATPase component TGD3 (1)
